Hormone signaling - Myotis lucifugus (little brown bat)
KEGG pathway mlf04081
Organism: Myotis lucifugus (little brown bat) (Eukaryotes > Animals > Mammals > Chiroptera)
The steps and any description are KEGG's general ones. This genome's genes are matched to them by orthology.
Class: Environmental Information Processing > Signaling molecules and interaction

## Interactions and regulation (reference wiring, genes placed by orthology)
* Key: -> activation, -| inhibition, => induced expression, =| repressed expression, --- binding, -+- dissociation, ..> indirect effect, -/- lost interaction, ... state change.
* GNAQ group (GNAQ, GNA11, GNA14, GNA15, GNB1, GNB2, GNB3, GNB4, GNB5, GNG2, GNG5, GNG7, GNG12, GNG14, GNG13, GNGT2, 102422498 [GNG10], 106697041 [GNG10], 102432910 [GNG11], 102432692 [GNGT1]) -> PLCB1 group (PLCB1, PLCB2, PLCB3, PLCB4, 102432706 [PLCB])
* 102439379 [NPPA]/102441292 [NPPA] -> NPR1; NPR3
* NPR1 -> 3',5'-Cyclic GMP
* 3',5'-Cyclic GMP -> PRKG2
* NPR3 -> GNAI2 group (GNAI2, GNAI3, GNB1, GNB2, GNB3, GNB4, GNB5, GNG2, GNG5, GNG7, GNG12, GNG14, GNG13, GNGT2, 102429580 [GNAI], 102438598 [GNAO], 102422498 [GNG10], 106697041 [GNG10], 102432910 [GNG11], 102432692 [GNGT1])
* GNAI2 group -| ADCY2 group (ADCY2, ADCY3, ADCY4, ADCY5, ADCY6, ADCY8, ADCY9)
* ADCY2 group -> 3',5'-Cyclic AMP
* 3',5'-Cyclic AMP -> PRKACA/PRKACB
* Urodilatin -> NPR3; NPR1
* GHRH -> GHRHR
* GHRHR -> GNAS group (GNAS, GNB1, GNB2, GNB3, GNB4, GNB5, GNG2, GNG5, GNG7, GNG12, GNG14, GNG13, GNGT2, 102433989 [GNAS], 102422498 [GNG10], 106697041 [GNG10], 102432910 [GNG11], 102432692 [GNGT1])
* GNAS group -> ADCY2 group
* SST -> SSTR1 group (SSTR1, SSTR2, SSTR3, SSTR5)
* SSTR1 group -> GNAI2 group
* GNRH1/GNRH2 -> GNRHR
* GNRHR -> GNAQ group; GNAS group
* CRH/UCN/UCN3 -> CRHR1/CRHR2
* CRHR1/CRHR2 -> GNAQ group; GNAI2 group; GNAS group
* NPPB -> NPR1; NPR3
* L-Noradrenaline/L-Adrenaline -> ADRA1A/ADRA1B/ADRA1D; ADRA2A/ADRA2B; ADRB2/ADRB3
* ADRB2/ADRB3 -> GNAS group; GNAI2 group
* ADRA2A/ADRA2B -> GNAI2 group
* ADRA1A/ADRA1B/ADRA1D -> GNAQ group
* NPR2 -> 3',5'-Cyclic GMP
* HCRT -> HCRTR1/HCRTR2
* HCRTR1/HCRTR2 -> GNAQ group; GNAS group
* PRLH -> PRLHR
* PRLHR -> GNAQ group; GNAI2 group
* AGT -> AGTR1; AGTR2
* AGTR2 -> GNAI2 group
* GNAI2 group -> NOS1
* AGTR1 -> GNAQ group
* HAMP -| SLC40A1
* Dopamine -> DRD1/102423058 [DRD5]; DRD2/DRD3; the complex of DRD1 + DRD2
* DRD2/DRD3 -> GNAI2 group
* DRD1/102423058 [DRD5] -> GNAS group
* DRD1 -> GNAQ group
* DRD1 --- DRD2
* PMCH -> MCHR1/MCHR2
* MCHR1/MCHR2 -> GNAQ group; GNAI2 group
* OXTR -> GNAQ group
* AVPR1A/AVPR1B -> GNAS group
* AVPR2 -> GNAQ group
* IGF1 -> IGF1R
* IGF1R -> IRS1/IRS2/IRS4
* IRS1/IRS2/IRS4 -> PIK3CD group (PIK3CD, PIK3CA, PIK3CB, PIK3R3, PIK3R1, PIK3R2, 102419324 [PIK3R1_2_3], 102441522 [PIK3R1_2_3])
* INS -> INSR
* INSR -> IRS1/IRS2/IRS4
* PDYN -> OPRD1/OPRK1/OPRM1
* OPRD1/OPRK1/OPRM1 -> GNAQ group; GNAI2 group
* TSHB/CGA -> TSHR
* TSHR -> GNAS group; GNAQ group
* 102442251 [GH] -> 102429474 [GHR]
* 102429474 [GHR] -> JAK2
* JAK2 -> STAT5A/102424720 [STAT5B]
* beta-Endorphin -> OPRD1/OPRK1/OPRM1
* EPO -> EPOR
* EPOR -> JAK2
* GHRL -> GHSR
* GHSR -> GNAS group; GNAQ group
* CALCR/RAMP2 -> GNAS group
* FSHB/CGA -> FSHR
* FSHR -> GNAS group
* 3',5'-Cyclic AMP -> RAPGEF3/RAPGEF4
* CGA -> LHCGR
* LHCGR -> GNAS group; GNAQ group
* alpha-Melanotropin/beta-Melanotropin/gamma-Melanotropin -> MC1R group (MC1R, MC2R, MC3R, MC4R)
* MC1R group -> GNAS group; GNAI2 group; GNAQ group
* Corticotropin -> MC1R group
* GAST -> CCKBR
* CCKBR -> GNAQ group; GNA13 group (GNA13, GNB1, GNB2, GNB3, GNB4, GNB5, GNG2, GNG5, GNG7, GNG12, GNG14, GNG13, GNGT2, 102422498 [GNG10], 106697041 [GNG10], 102432910 [GNG11], 102432692 [GNGT1])
* GNA13 group -> RHOA/102430746 [RHOA]
* GUCA2A/GUCA2B -> GUCY2C
* GUCY2C -> 3',5'-Cyclic GMP
* CCK -> CCKAR/CCKBR
* CCKAR/CCKBR -> GNAQ group; GNA13 group
* GIP -> GIPR
* GIPR -> GNAS group
* PRL -> PRLR
* PRLR -> JAK2
* JAK2 -> STAT3/STAT5A/102424720 [STAT5B]
* Triiodothyronine -> THRB
* VIP/102417840 [VIP] -> VIPR1
* VIPR1 -> GNAS group; GNAI2 group; GNAQ group
* Glucagon-like peptide 1 -> GLP1R
* GLP1R -> GNAS group; GNAQ group
* CALCB/102430513 [CALC] -> CALCR
* CALCR -> GNAS group; GNAI2 group; GNAQ group
* Triiodothyronine -> ITGAV/ITGB3
* ITGAV/ITGB3 -> PLCB1 group; SRC
* Thyroxine -> ITGAV/ITGB3
* Calcitonin gene-related peptide 1/Calcitonin gene-related peptide 2 -> CALCR
* MLN -> MLNR
* AMH -> AMHR2
* AMHR2 -> SMAD1/SMAD5/SMAD9
* AMHR2 --- ACVR1/BMPR1A/BMPR1B
* SMAD1/SMAD5/SMAD9 -> SMAD4
* Estradiol-17beta -> ESR1/ESR2; GPER1
* GPER1 -> GNAS group
* ESR1/ESR2 -> SRC
* SRC -> PIK3CD group
* PTHLH -> PTH1R
* PTH1R -> GNAQ group; GNAS group
* ADIPOQ -> ADIPOR2/ADIPOR1
* ADIPOR2/ADIPOR1 -> APPL1
* APPL1 -> STK11
* LEP -> LEPR
* LEPR -> JAK2
* THPO -> MPL
* MPL -> JAK2

## Genes
* PIK3CD (102422649): LOW QUALITY PROTEIN: phosphatidylinositol 4,5-bisphosphate 3-kinase catalytic subunit delta isoform [K00922; EC 2.7.1.153]
* PIK3CA (102433534): phosphatidylinositol 4,5-bisphosphate 3-kinase catalytic subunit alpha isoform isoform X1 [K00922; EC 2.7.1.153]
* PIK3CB (102441064): phosphatidylinositol 4,5-bisphosphate 3-kinase catalytic subunit beta isoform isoform X1 [K00922; EC 2.7.1.153]
* DIO1 (102435093): type I iodothyronine deiodinase isoform X1 [K01562; EC 1.21.99.4]
* 102419324: LOW QUALITY PROTEIN: phosphatidylinositol 3-kinase regulatory subunit beta-like [K02649]
* PIK3R3 (102426106): phosphatidylinositol 3-kinase regulatory subunit gamma [K02649]
* PIK3R1 (102427890): phosphatidylinositol 3-kinase regulatory subunit alpha isoform X2 [K02649]
* PIK3R2 (102429230): phosphatidylinositol 3-kinase regulatory subunit beta [K02649]
* 102441522: LOW QUALITY PROTEIN: phosphatidylinositol 3-kinase regulatory subunit beta-like [K02649]
* ADRA1A (102434728): alpha-1A adrenergic receptor [K04135]
* ADRA1B (102435324): alpha-1B adrenergic receptor [K04136]
* ADRA1D (102442270): LOW QUALITY PROTEIN: alpha-1D adrenergic receptor [K04137]
* ADRA2A (102441195): adrenergic receptor alpha-2A [K04138]
* ADRA2B (102433089): adrenergic receptor alpha-2B [K04139]
* ADRB2 (102437112): beta-2 adrenergic receptor [K04142]
* ADRB3 (102434895): LOW QUALITY PROTEIN: beta-3 adrenergic receptor [K04143]
* DRD1 (102427259): D(1A) dopamine receptor [K04144]
* DRD2 (102432445): D(2) dopamine receptor isoform X1 [K04145]
* DRD3 (102417311): dopamine receptor D3 [K04146]
* AGTR1 (102418550): type-1 angiotensin II receptor [K04166]
* AGTR2 (102430556): angiotensin II receptor type 2 [K04167]
* CCKAR (102440710): cholecystokinin receptor type A [K04194]
* CCKBR (102416985): gastrin/cholecystokinin type B receptor [K04195]
* MC1R (111823962): melanocortin 1 receptor [K04199]
* MC2R (102430904): melanocortin 2 receptor [K04200]
* MC3R (102419620): melanocortin 3 receptor [K04201]
* MC4R (102427511): melanocortin 4 receptor [K04202]
* OPRD1 (102420998): delta-type opioid receptor [K04213]
* OPRK1 (102424573): kappa-type opioid receptor [K04214]
* OPRM1 (102436993): mu-type opioid receptor [K04215]
* SSTR1 (102420941): somatostatin receptor 1 [K04217]
* SSTR2 (102423107): somatostatin receptor 2 [K04218]
* SSTR3 (102419178): somatostatin receptor 3 [K04219]
* SSTR5 (102430907): somatostatin receptor 5 [K04221]
* AVPR1A (102421909): vasopressin V1a receptor [K04226]
* AVPR1B (102426619): vasopressin V1b receptor [K04227]
* AVPR2 (102422064): arginine vasopressin receptor 2 [K04228]
* OXTR (102430568): oxytocin receptor [K04229]
* HCRTR1 (102441532): hypocretin (orexin) receptor 1 [K04238]
* HCRTR2 (102441836): hypocretin (orexin) receptor 2 [K04239]
* GPER1 (102437067): G-protein coupled estrogen receptor 1 [K04246]
* FSHR (102426759): follicle-stimulating hormone receptor isoform X1 [K04247]
* LHCGR (102435177): lutropin-choriogonadotropic hormone receptor [K04248]
* TSHR (102425004): thyrotropin receptor [K04249]
* GNRHR (102443335): gonadotropin-releasing hormone receptor [K04280]
* GHSR (102442453): growth hormone secretagogue receptor [K04284]
* PRLHR (102426646): prolactin releasing hormone receptor [K04314]
* MCHR1 (102433297): melanin-concentrating hormone receptor 1 [K04320]
* PRKACA (102417960): LOW QUALITY PROTEIN: cAMP-dependent protein kinase catalytic subunit alpha [K04345; EC 2.7.11.11]
* PRKACB (102437773): cAMP-dependent protein kinase catalytic subunit beta isoform X1 [K04345; EC 2.7.11.11]
* GNG12 (102428066): guanine nucleotide-binding protein G(I)/G(S)/G(O) subunit gamma-12 [K04347]
* GNG14 (102432599): putative guanine nucleotide-binding protein G(I)/G(S)/G(O) subunit gamma-14 [K04347]
* RAPGEF4 (102423839): rap guanine nucleotide exchange factor 4 [K04351]
* JAK2 (102420466): LOW QUALITY PROTEIN: tyrosine-protein kinase JAK2 [K04447; EC 2.7.10.2]
* SMAD4 (102419263): mothers against decapentaplegic homolog 4 isoform X1 [K04501]
* RHOA (102422264): transforming protein RhoA [K04513]
* 102430746: transforming protein RhoA-like isoform X1 [K04513]
* INS (102430737): insulin [K04526]
* INSR (102437355): LOW QUALITY PROTEIN: insulin receptor [K04527; EC 2.7.10.1]
* 102438598: guanine nucleotide-binding protein G(o) subunit alpha-like [K04534]
* GNB1 (102420431): guanine nucleotide-binding protein G(I)/G(S)/G(T) subunit beta-1 [K04536]
* GNB2 (102420482): guanine nucleotide-binding protein G(I)/G(S)/G(T) subunit beta-2 [K04537]
* GNB4 (102431535): guanine nucleotide-binding protein subunit beta-4 isoform X1 [K04538]
* GNB5 (102420203): guanine nucleotide-binding protein subunit beta-5 [K04539]
* GNG5 (102442437): guanine nucleotide-binding protein G(I)/G(S)/G(O) subunit gamma-5 [K04542]
* GNG7 (102428001): guanine nucleotide-binding protein G(I)/G(S)/G(O) subunit gamma-7 [K04543]
* 102422498: guanine nucleotide-binding protein G(I)/G(S)/G(O) subunit gamma-10 [K04545]
* 106697041: guanine nucleotide-binding protein G(I)/G(S)/G(O) subunit gamma-10 [K04545]
* 102432910: guanine nucleotide-binding protein G(I)/G(S)/G(O) subunit gamma-11 [K04546]
* GNG13 (102431853): guanine nucleotide-binding protein G(I)/G(S)/G(O) subunit gamma-13 [K04547]
* 102432692: guanine nucleotide-binding protein G(T) subunit gamma-T1 [K04548]
* GNGT2 (102420164): guanine nucleotide-binding protein G(I)/G(S)/G(O) subunit gamma-T2 [K04549]
* CALCR (102431742): calcitonin receptor [K04576]
* CRHR1 (102426185): corticotropin-releasing factor receptor 1 isoform X4 [K04578]
* CRHR2 (102435321): corticotropin releasing hormone receptor 2 [K04579]
* GIPR (102416945): gastric inhibitory polypeptide receptor [K04580]
* GLP1R (102431217): glucagon-like peptide 1 receptor [K04581]
* GHRHR (102434701): growth hormone releasing hormone receptor [K04584]
* PTH1R (102417578): parathyroid hormone receptor 1 [K04585]
* VIPR1 (102417335): vasoactive intestinal peptide receptor 1 [K04589]
* GNAI2 (102427230): guanine nucleotide-binding protein G(i) subunit alpha-2 [K04630]
* 102429580: guanine nucleotide-binding protein G(i) subunit alpha-1 [K04630]
* GNAI3 (102431273): guanine nucleotide-binding protein G(k) subunit alpha [K04630]
* GNAS (102428502): guanine nucleotide-binding protein G(s) subunit alpha isoforms short isoform X11 [K04632]
* 102433989: neuroendocrine secretory protein 55-like [K04632]
* GNAQ (102424688): guanine nucleotide-binding protein G(q) subunit alpha [K04634]
* GNA11 (102424028): guanine nucleotide-binding protein subunit alpha-11 [K04635]
* GNA14 (102424377): guanine nucleotide-binding protein subunit alpha-14 isoform X2 [K04636]
* GNA15 (102436920): guanine nucleotide-binding protein subunit alpha-15 [K04637]
* GNA13 (102436989): guanine nucleotide-binding protein subunit alpha-13 isoform X2 [K04639]
* AMH (102431617): muellerian-inhibiting factor [K04665]
* AMHR2 (102420471): anti-Muellerian hormone type-2 receptor isoform X1 [K04672; EC 2.7.11.30]
* BMPR1A (102441454): bone morphogenetic protein receptor type-1A [K04673; EC 2.7.11.30]
* ACVR1 (102434299): activin receptor type-1 isoform X1 [K04675; EC 2.7.11.30]
* SMAD1 (102433398): mothers against decapentaplegic homolog 1 [K04676]
* STAT3 (102422489): signal transducer and activator of transcription 3 isoform X1 [K04692]
* MCHR2 (102441146): melanin-concentrating hormone receptor 2 [K05054]
* LEPR (102443303): leptin receptor isoform X2 [K05062]
* EPOR (102441273): LOW QUALITY PROTEIN: erythropoietin receptor [K05079]
* 102429474: growth hormone receptor [K05080]
* PRLR (102425246): prolactin receptor isoform X1 [K05081]
* MPL (102442222): thrombopoietin receptor [K05082]
* IGF1R (102430595): LOW QUALITY PROTEIN: insulin-like growth factor 1 receptor [K05087; EC 2.7.10.1]
* CCK (102417971): cholecystokinin [K05226]
* POMC (102442060): pro-opiomelanocortin [K05228]
* PMCH (102425200): pro-melanin-concentrating hormone [K05229]
* SST (102427196): somatostatin [K05237]
* HCRT (111826737): hypocretin (orexin) neuropeptide [K05246]
* FSHB (102443318): follitropin subunit beta [K05250]
* TSHB (102428488): thyrotropin subunit beta [K05251]
* GNRH1 (102430025): gonadotropin-releasing hormone [K05252]
* GNRH2 (102433482): gonadotropin-releasing hormone [K05252]
* TRH (102429147): thyrotropin-releasing hormone [K05253]
* GHRL (102440761): ghrelin [K05254]
* CRH (102421075): corticoliberin [K05256]
* UCN3 (102420753): urocortin 2/3 [K05257]
* GIP (102434950): gastric inhibitory polypeptide [K05258]
* GCG (102425081): glucagon [K05259]
* 102430225: glucagon [K05259]
* GHRH (102424811): growth hormone-releasing hormone [K05260]
* 102417840: vasoactive intestinal peptide [K05264]
* VIP (102436066): vasoactive intestinal peptide [K05264]
* MLN (102425633): motilin [K05265]
* MLNR (102426344): motilin receptor [K05266]
* PRLH (106698809): prolactin-releasing peptide [K05269]
* LEP (102418981): leptin [K05424]
* EPO (102419335): erythropoietin isoform X1 [K05437]
* 102442251: growth hormone [K05438]
* PRL (102420245): LOW QUALITY PROTEIN: prolactin [K05439]
* IGF1 (102424041): insulin-like growth factor I isoform X1 [K05459]
* SRC (102430207): proto-oncogene tyrosine-protein kinase Src isoform X1 [K05704; EC 2.7.10.2]
* 102423058: dopamine receptor D5 [K05840]
* PLCB1 (102429686): 1-phosphatidylinositol 4,5-bisphosphate phosphodiesterase beta-1 [K05858; EC 3.1.4.11]
* PLCB2 (102432440): LOW QUALITY PROTEIN: 1-phosphatidylinositol 4,5-bisphosphate phosphodiesterase beta-2 [K05858; EC 3.1.4.11]
* 102432706: 1-phosphatidylinositol 4,5-bisphosphate phosphodiesterase beta-1 [K05858; EC 3.1.4.11]
* PLCB3 (102438291): 1-phosphatidylinositol 4,5-bisphosphate phosphodiesterase beta-3 [K05858; EC 3.1.4.11]
* PLCB4 (102441813): 1-phosphatidylinositol 4,5-bisphosphate phosphodiesterase beta-4 isoform X2 [K05858; EC 3.1.4.11]
* ITGAV (102439153): integrin alpha-V [K06487]
* ITGB3 (102421777): integrin beta-3 [K06493]
* THPO (102441175): thrombopoietin [K06854]
* IRS2 (102429074): LOW QUALITY PROTEIN: insulin receptor substrate 2 [K07187]
* ADIPOQ (102429555): adiponectin [K07296]
* ADIPOR2 (102425347): adiponectin receptor protein 2 [K07297]
* ADIPOR1 (102437976): adiponectin receptor protein 1 [K07297]
* STK11 (102421316): serine/threonine-protein kinase STK11 isoform X1 [K07298; EC 2.7.11.1]
* GNB3 (102428334): guanine nucleotide-binding protein G(I)/G(S)/G(T) subunit beta-3 [K07825]
* GNG2 (102441805): guanine nucleotide-binding protein G(I)/G(S)/G(O) subunit gamma-2 [K07826]
* RAPGEF3 (102423490): Rap guanine nucleotide exchange factor 3 [K08014]
* ADCY2 (102430354): adenylate cyclase type 2 isoform X2 [K08042; EC 4.6.1.1]
* ADCY3 (102442682): adenylate cyclase type 3 [K08043; EC 4.6.1.1]
* ADCY4 (102417969): adenylate cyclase type 4 isoform X1 [K08044; EC 4.6.1.1]
* ADCY5 (102425254): LOW QUALITY PROTEIN: adenylate cyclase type 5 [K08045; EC 4.6.1.1]
* ADCY6 (102433159): LOW QUALITY PROTEIN: adenylate cyclase type 6 [K08046; EC 4.6.1.1]
* ADCY8 (102423495): adenylate cyclase type 8 isoform X1 [K08048; EC 4.6.1.1]
* ADCY9 (102422477): adenylate cyclase type 9 isoform X1 [K08049; EC 4.6.1.1]
* SLC16A10 (102421223): monocarboxylate transporter 10 [K08187]
* SLC16A2 (102430368): monocarboxylate transporter 8 isoform X2 [K08231]
* THRB (102426583): thyroid hormone receptor beta isoform X1 [K08362]
* RAMP2 (102443322): receptor activity modifying protein 2 [K08448]
* CGA (102427356): glycoprotein hormones alpha chain [K08522]
* ESR1 (102440234): estrogen receptor [K08550]
* ESR2 (102427484): estrogen receptor beta isoform X1 [K08551]
* APPL1 (102438518): DCC-interacting protein 13-alpha isoform X1 [K08733]
* SLCO1C1 (102441938): solute carrier organic anion transporter family member 1C1 isoform X1 [K08747]
* AGT (102429375): angiotensinogen [K09821]
* STAT5A (102423996): signal transducer and activator of transcription 5A isoform X1 [K11223]
* 102424720: signal transducer and activator of transcription 5B [K11224]
* GUCY2C (102435698): heat-stable enterotoxin receptor [K12320; EC 4.6.1.2]
* NPR1 (102439662): atrial natriuretic peptide receptor 1 [K12323; EC 4.6.1.2]
* NPR2 (102425391): atrial natriuretic peptide receptor 2 isoform X2 [K12324; EC 4.6.1.2]
* NPR3 (102421374): atrial natriuretic peptide clearance receptor [K12325]
* CALCB (102430209): calcitonin gene-related peptide 2 [K12332]
* 102430513: calcitonin gene-related peptide 1-like isoform X2 [K12332]
* 102439379: natriuretic peptides A-like [K12334]
* 102441292: natriuretic peptides A [K12334]
* NPPB (102441918): natriuretic peptide B [K12335]
* NOS1 (102433074): nitric oxide synthase, brain [K13240; EC 1.14.13.39]
* BMPR1B (102427396): bone morphogenetic protein receptor type-1B [K13578; EC 2.7.11.30]
* GAST (102429016): gastrin [K13768]
* SLC40A1 (102436079): solute carrier family 40 (iron-regulated transporter), member 1 [K14685]
* HEPH (102427904): hephaestin [K14735; EC 1.16.3.1]
* HEPHL1 (102443106): hephaestin-like protein 1 [K14735; EC 1.16.3.1]
* PDYN (102431576): proenkephalin-B [K15840]
* IRS1 (102442509): insulin receptor substrate 1 [K16172]
* SMAD5 (102421852): mothers against decapentaplegic homolog 5 [K16790]
* SMAD9 (102428661): mothers against decapentaplegic homolog 9 [K16791]
* IRS4 (102418401): LOW QUALITY PROTEIN: insulin receptor substrate 4 [K17446]
* DIO2 (102424378): type II iodothyronine deiodinase isoform X2 [K17904; EC 1.21.99.4]
* PRKG2 (102423140): cGMP-dependent protein kinase 2 isoform X1 [K19477; EC 2.7.11.12]
* PTHLH (102424061): parathyroid hormone-related hormone [K22608]
* HAMP (102430239): hepcidin [K23106]
* UCN (102441652): urocortin [K23142]
* GUCA2A (102431350): guanylate cyclase activator 2 [K25556]
* GUCA2B (102431658): guanylate cyclase activator 2 [K25556]
